Fatty acid biosynthesis in Enterococcus rivorum

Class: Lipid metabolism. Proteins placed by automatic annotation (unreviewed entries).

Member: beta-ketoacyl-[acyl-carrier-protein] synthase III (EC 2.3.1.180). Genes: fabH (BCR26_16880, A0A1E5KUD1)
  malonyl-[ACP] + acetyl-CoA + H(+) = 3-oxobutanoyl-[ACP] + CO2 + CoA [RHEA:12080]
Member: 3-oxoacyl-[acyl-carrier-protein] reductase (EC 1.1.1.100). Genes: BCR26_16860 (A0A1E5KUA9)
  a (3R)-hydroxyacyl-[ACP] + NADP(+) = a 3-oxoacyl-[ACP] + NADPH + H(+) [RHEA:17397]
Member: beta-ketoacyl-[acyl-carrier-protein] synthase I (EC 2.3.1.41); beta-ketoacyl-[acyl-carrier-protein] synthase II (EC 2.3.1.179). Genes: BCR26_16855 (A0A1E5KTX7)
  a fatty acyl-[ACP] + malonyl-[ACP] + H(+) = a 3-oxoacyl-[ACP] + holo-[ACP] + CO2 [RHEA:22836]
  (9Z)-hexadecenoyl-[ACP] + malonyl-[ACP] + H(+) = 3-oxo-(11Z)-octadecenoyl-[ACP] + holo-[ACP] + CO2 [RHEA:55040]
Other members. Genes: acpP (BCR26_16875, A0A1E5KU08), BCR26_16850 (A0A1E5KU14), acpP (BCR26_02560, A0A1E5KWU6)
